3-chlorocatechol degradation in Diaphorobacter ruginosibacter

Class: Aromatic compound metabolism. Proteins placed by automatic annotation (unreviewed entries).

Other members. Genes: H9K76_23280 (A0A7G9RP05)
